Oxidative phosphorylation in Glaciecola punicea ACAM 611

Class: Energy metabolism. Proteins placed by automatic annotation (unreviewed entries).

Member: cytochrome-c oxidase (EC 7.1.1.9). Genes: fixN (GPUN_0850, H5T9K8), ctaD (GPUN_1244, H5TAP1)
  4 Fe(II)-[cytochrome c] + O2 + 8 H(+)(in) = 4 Fe(III)-[cytochrome c] + 2 H2O + 4 H(+)(out) [RHEA:11436]
Other members. Genes: ccoP (GPUN_0853, H5T9L1), GPUN_1658 (H5TBU8)
